Pathway: Galactose metabolism - Arcobacter aquimarinus
KEGG pathway aaqi00052
Organism: Arcobacter aquimarinus (Prokaryotes > Bacteria > Campylobacterota > Arcobacter)
Projected from a reference pathway through KEGG orthologs, so not all of it need apply to this organism.
Class: Metabolism > Carbohydrate metabolism

## Reactions
- UDP-alpha-D-galactose <=> UDP-glucose. UDP-glucose <=> UDP-alpha-D-galactose (R00291, EC 5.1.3.2). Catalysed by UDP-glucose 4-epimerase: AAQM_2018.
- D-Glucose 1-phosphate <=> UDP-glucose. UTP + D-Glucose 1-phosphate <=> Diphosphate + UDP-glucose (R00289, EC 2.7.7.9). Catalysed by UTP--glucose-1-phosphate uridylyltransferase: galU (AAQM_0855).
- D-Glucose 1-phosphate <=> alpha-D-Glucose 6-phosphate (R00959, EC 5.4.2.2). Catalysed by phosphomannomutase / phosphoglucomutase: AAQM_0856, AAQM_1928.
